# Cationic antimicrobial peptide (CAMP) resistance - Citrobacter enshiensis
KEGG pathway cens01503
Organism: Citrobacter enshiensis (Prokaryotes > Bacteria > Enterobacteria > Citrobacter)
The steps and any description are KEGG's general ones. This genome's genes are matched to them by orthology.
Class: Human Diseases > Drug resistance: antimicrobial

Cationic antimicrobial peptides (CAMPs) play an important role in host defense against microbial infection and are key components of the innate immune response. These are found among all classes of life ranging from prokaryotes to humans. In addition to the natural peptides, thousands of synthetic variants have been produced. CAMPs weaken the integrity of the bacterial inner and outer membranes and subsequently kill bacterial cells. On the other hand, bacteria have developed a number of mechanisms against CAMPs. These resistance mechanisms include decreased affinity to CAMPs by substitution of anionic cell surface constituents with cationic molecules; biosynthesis and crosslinking of cell envelope components; external trapping mechanisms that bind or neutralize the CAMPs by direct secretion of proteins, or the release of CAMPs binding molecules from the host cell surface; membrane efflux pumps; and production of peptidases.

[Interactions and regulation (reference wiring, genes placed by orthology)]
- C18G peptide activates P2W74_17920 [phoQ].
- P2W74_17920 [phoQ] activates P2W74_17925 [phoP].
- P2W74_17925 [phoP] induces expression of pagP, arnB, arnC, arnA, arnD, arnT, arnE, arnF and pmrD.
- pmrD activates pmrA.
- pmrA induces expression of arnB, arnC, arnA, arnD, arnT, arnE, arnF and eptA.
- pmrB activates pmrA.
- sapA binds sapB.
- sapD binds sapB.
- sapF binds sapC.
- nlpE activates cpxA.
- cpxA activates cpxR.
- cpxR induces expression of amiC/amiA/amiB, ldtB/P2W74_13020 [ldtA_B_C_E], dsbA, ppiA and marA.
- marA induces expression of acrA, acrB and tolC.
- acrA binds acrB.
- The complex of acrA + acrB binds tolC.

[Genes]
- P2W74_17920: ATP-binding protein [K07637; EC 2.7.13.3]
- P2W74_17925: response regulator [K07660]
- eptB (P2W74_00790): kdo(2)-lipid [K12975; EC 2.7.8.42]
- pagP (P2W74_16420): lipid IV(A) palmitoyltransferase PagP [K12973; EC 2.3.1.251]
- arnB (P2W74_07525): UDP-4-amino-4-deoxy-L-arabinose aminotransferase [K07806; EC 2.6.1.87]
- arnC (P2W74_07520): undecaprenyl-phosphate 4-deoxy-4-formamido-L-arabinose transferase [K10012; EC 2.4.2.53]
- arnA (P2W74_07515): bifunctional UDP-4-amino-4-deoxy-L-arabinose formyltransferase/UDP-glucuronic acid oxidase ArnA [K10011; EC 2.1.2.13, 1.1.1.305]
- arnD (P2W74_07510): 4-deoxy-4-formamido-L-arabinose-phosphoundecaprenol deformylase [K13014; EC 3.5.1.-]
- arnT (P2W74_07505): lipid IV(A) 4-amino-4-deoxy-L-arabinosyltransferase [K07264; EC 2.4.2.43]
- arnE (P2W74_07500): 4-amino-4-deoxy-L-arabinose-phosphoundecaprenol flippase subunit ArnE [K12962]
- arnF (P2W74_07495): 4-amino-4-deoxy-L-arabinose-phosphoundecaprenol flippase subunit ArnF [K12963]
- pmrD (P2W74_07490): signal transduction protein PmrD [K19238]
- pmrB (P2W74_21120): two-component system sensor histidine kinase PmrB [K07643; EC 2.7.13.3]
- pmrA (P2W74_21115): two-component system response regulator PmrA [K07771]
- eptA (P2W74_21110): phosphoethanolamine transferase EptA [K03760; EC 2.7.8.43]
- sapA (P2W74_11265): peptide ABC transporter substrate-binding protein SapA [K19226]
- sapB (P2W74_11260): peptide ABC transporter permease SapB [K19227]
- sapC (P2W74_11255): peptide ABC transporter permease SapC [K19228]
- sapD (P2W74_11250): peptide ABC transporter ATP-binding protein SapD [K19229]
- sapF (P2W74_11245): peptide ABC transporter ATP-binding protein SapF [K19230]
- nlpE (P2W74_18580): envelope stress response activation lipoprotein NlpE [K06079]
- cpxA (P2W74_22400): envelope stress sensor histidine kinase CpxA [K07640; EC 2.7.13.3]
- cpxR (P2W74_22395): envelope stress response regulator transcription factor CpxR [K07662]
- amiC (P2W74_04440): N-acetylmuramoyl-L-alanine amidase AmiC [K01448; EC 3.5.1.28]
- amiA (P2W74_06750): N-acetylmuramoyl-L-alanine amidase AmiA [K01448; EC 3.5.1.28]
- amiB (P2W74_20735): N-acetylmuramoyl-L-alanine amidase AmiB [K01448; EC 3.5.1.28]
- P2W74_13020: L,D-transpeptidase family protein [K19236]
- ldtB (P2W74_15475): L,D-transpeptidase [K19236]
- dsbA (P2W74_22695): thiol:disulfide interchange protein DsbA [K03673; EC 1.8.4.15]
- ppiA (P2W74_01625): peptidylprolyl isomerase [K03767; EC 5.2.1.8]
- marA (P2W74_12285): MDR efflux pump AcrAB transcriptional activator MarA [K13632]
- acrA (P2W74_17125): multidrug efflux RND transporter periplasmic adaptor subunit AcrA [K03585]
- acrB (P2W74_17130): efflux RND transporter permease AcrB [K18138]
- tolC (P2W74_03330): outer membrane channel protein TolC [K12340]
